Valine, leucine and isoleucine biosynthesis in Chryseobacterium gallinarum
Subsystem of KBase model GCF_001021975.1, a genome-scale metabolic model of Chryseobacterium gallinarum. It holds 8 reactions and 6 genes.
The model file names no subsystems; reactions are grouped by the subsystem or pathway that their identifiers have in BiGG, VMH, KEGG or MetaCyc, so a group may be only a fragment of its pathway.

- H2O + Acetyl-CoA + 3-Methyl-2-oxobutanoate -> CoA + H+ + 2-Isopropylmalate in the cytosol. acetyl-CoA:3-methyl-2-oxobutanoate C-acetyltransferase (thioester-hydrolysing, carboxymethyl-forming) (EC 2.3.3.13, 4.1.3.12), encoded by OK18_RS17650.
- 2-Isopropylmalate <-> H2O + 2-Isopropylmaleate in the cytosol. 2-Isopropylmalate hydro-lyase (EC 4.2.1.33), encoded by OK18_RS17640 or OK18_RS17645 or (OK18_RS17645 and OK18_RS17640).
- 3-Isopropylmalate <-> H2O + 2-Isopropylmaleate in the cytosol. 3-Isopropylmalate hydro-lyase (EC 4.2.1.33), encoded by OK18_RS17640 or OK18_RS17645 or (OK18_RS17645 and OK18_RS17640).
- 2-Aceto-2-hydroxybutanoate <-> (R)-3-Hydroxy-3-methyl-2-oxopentanoate in the cytosol. (S)-2-Aceto-2-hydroxybutanoate:NADP+ oxidoreductase (isomerizing) (EC 1.1.1.86, 5.4.99.3), encoded by OK18_RS13945.
- NADP + 2,3-Dihydroxy-3-methylvalerate <-> NADPH + H+ + (R)-3-Hydroxy-3-methyl-2-oxopentanoate in the cytosol. (R)-2,3-Dihydroxy-3-methylpentanoate:NADP+ oxidoreductase (isomerizing) (EC 1.1.1.86), encoded by OK18_RS13945.
- NAD + 3-Isopropylmalate <-> NADH + H+ + 2-isopropyl-3-oxosuccinate in the cytosol. 3-Isopropylmalate:NAD+ oxidoreductase (EC 1.1.1.85), encoded by OK18_RS17635.
- 2,3-Dihydroxy-3-methylvalerate -> H2O + 3MOP in the cytosol. (R)-2,3-Dihydroxy-3-methylpentanoate hydro-lyase (EC 4.2.1.9), encoded by OK18_RS13930.
- NADP + 2,3-Dihydroxy-isovalerate <-> NADPH + H+ + 2-Oxo-3-hydroxyisovalerate in the cytosol. (R)-2,3-Dihydroxy-3-methylbutanoate:NADP+ oxidoreductase (isomerizing) (EC 1.1.1.86), encoded by OK18_RS13945.

Genes: OK18_RS17650, OK18_RS13945, OK18_RS17640, OK18_RS17645, OK18_RS17635, OK18_RS13930